Polyunsaturated fatty acid biosynthesis in Echeneis naucrates

Class: Lipid metabolism. Proteins placed by automatic annotation (unreviewed entries).

Member: very-long-chain 3-oxoacyl-CoA synthase (EC 2.3.1.199). Genes: elovl5 (A0A665XA54)
  a very-long-chain acyl-CoA + malonyl-CoA + H(+) = a very-long-chain 3-oxoacyl-CoA + CO2 + CoA [RHEA:32727]
  (5Z,8Z,11Z,14Z)-eicosatetraenoyl-CoA + malonyl-CoA + H(+) = (7Z,10Z,13Z,16Z)-3-oxodocosatetraenoyl-CoA + CO2 + CoA [RHEA:36475]
  (9Z)-octadecenoyl-CoA + malonyl-CoA + H(+) = 3-oxo-(11Z)-eicosenoyl-CoA + CO2 + CoA [RHEA:36511]
  (9Z,12Z,15Z)-octadecatrienoyl-CoA + malonyl-CoA + H(+) = (11Z,14Z,17Z)-3-oxoeicosatrienoyl-CoA + CO2 + CoA [RHEA:36523]
  (9Z,12Z)-octadecadienoyl-CoA + malonyl-CoA + H(+) = (11Z,14Z)-3-oxoicosa-11,14-dienoyl-CoA + CO2 + CoA [RHEA:36503]
  (11Z)-octadecenoyl-CoA + malonyl-CoA + H(+) = 3-oxo-(13Z)-eicosenoyl-CoA + CO2 + CoA [RHEA:39679]
  (6Z,9Z,12Z)-octadecatrienoyl-CoA + malonyl-CoA + H(+) = 3-oxo-(8Z,11Z,14Z)-eicosatrienoyl-CoA + CO2 + CoA [RHEA:35379]
  (6Z,9Z,12Z,15Z)-octadecatetraenoyl-CoA + malonyl-CoA + H(+) = 3-oxo-(8Z,11Z,14Z,17Z)-eicosatetraenoyl-CoA + CO2 + CoA [RHEA:35391]
  (9Z)-hexadecenoyl-CoA + malonyl-CoA + H(+) = 3-oxo-(11Z)-octadecenoyl-CoA + CO2 + CoA [RHEA:39675]
Member: acyl-CoA (8-3)-desaturase (EC 1.14.19.44). Genes: fads2 (A0A665UAP5)
  (8Z,11Z,14Z,17Z)-eicosatetraenoyl-CoA + 2 Fe(II)-[cytochrome b5] + O2 + 2 H(+) = (5Z,8Z,11Z,14Z,17Z)-eicosapentaenoyl-CoA + 2 Fe(III)-[cytochrome b5] + 2 H2O [RHEA:46420]
